Pathway: Polycomb repressive complex - Chlamydomonas reinhardtii
KEGG pathway cre03083
Organism: Chlamydomonas reinhardtii (Eukaryotes > Plants > Green algae > Chlorophyceae)
Genes are placed on KEGG's reference pathway by orthology. The organism may not use every step.
Only part of this genome's gene assignments is listed here.
Class: Genetic Information Processing > Chromosome

## Genes
* CHLRE_12g501200v5: uncharacterized protein [K03094]
* CHLRE_03g189650v5: uncharacterized protein [K04498; EC 2.3.1.48]
* CHLRE_09g387393v5: uncharacterized protein [K06067; EC 3.5.1.98]
* CHLRE_16g673150v5: uncharacterized protein [K06067; EC 3.5.1.98]
* CHLRE_16g693700v5: uncharacterized protein [K06689; EC 2.3.2.23]
* CHLRE_12g552851v5: uncharacterized protein [K09667; EC 2.4.1.255]
* CHLRE_07g336200v5: uncharacterized protein [K11838; EC 3.4.19.12]
